UMP biosynthesis via salvage pathway in Thermomonas aquatica

Class: Pyrimidine metabolism. Proteins placed by automatic annotation (unreviewed entries).

Sub-pathway: UMP from uracil
Step 1 of 1: uracil phosphoribosyltransferase (EC 2.4.2.9). Genes: upp (FHQ07_12315, A0A5B7ZTA9)
  UMP + diphosphate = 5-phospho-alpha-D-ribose 1-diphosphate + uracil [RHEA:13017]
